A KEGG organism pathway
Organism: Sutcliffiella cohnii (Prokaryotes > Bacteria > Bacilli > Sutcliffiella)
Genes are placed on KEGG's reference pathway by orthology. The organism may not use every step.
Only part of this genome's gene assignments is listed here.

## Reactions
  cis-beta-D-Glucosyl-2-hydroxycinnamate => cis-2-Hydroxycinnamate. cis-beta-D-Glucosyl-2-hydroxycinnamate + H2O <=> cis-2-Hydroxycinnamate + D-Glucose (R04998, EC 3.2.1.21). Catalysed by beta-glucosidase: BC6307_00465.

Name of this pathway: Biosynthesis of various plant secondary metabolites - Sutcliffiella cohnii
KEGG pathway bcoh00999
Class: Metabolism > Biosynthesis of other secondary metabolites
